Organism: Davidia involucrata
Source: MapMan bin assignment (PLAZA 5.0)

Genes assigned to this bin (1):
- Dinv12080

MapMan bin: RNA processing > ribonuclease activities > RNA-dependent RNase P complex > component RPP38/POP3
Identifier: 16.6.3.3
Parent bin: RNA processing > ribonuclease activities > RNA-dependent RNase P complex
